Organism: Marchantia polymorpha
Source: MapMan bin assignment (MapMan store resource 538)

Component (2):
mapoly0097s0058, mapoly0126s0022

Component YIP4 (1):
mapoly0113s0010

Component YIP5 (1):
mapoly0005s0055

MapMan bin: Vesicle trafficking > exocytic trafficking > secretory vesicle trafficking > ECHIDNA-YIP trafficking complex
Identifier: 22.4.3.2
Parent bin: Vesicle trafficking > exocytic trafficking > secretory vesicle trafficking
Child terms with annotated genes: Vesicle trafficking > exocytic trafficking > secretory vesicle trafficking > ECHIDNA-YIP trafficking complex > component ECHIDNA (2); Vesicle trafficking > exocytic trafficking > secretory vesicle trafficking > ECHIDNA-YIP trafficking complex > component YIP4 (1); Vesicle trafficking > exocytic trafficking > secretory vesicle trafficking > ECHIDNA-YIP trafficking complex > component YIP5 (1)
